Fatty acids biosynthesis in Ideonella dechloratans CCUG 30977

Genome GCF_021049305.1 (Betaproteobacteria); 15 of 15 orthologous groups present.

- AccA, Acetyl-CoA carboxylase alpha subunit (COG0825; EC 6.4.1.2): LRM40_RS10445 (WP_151123108.1, 323 aa), LRM40_RS18010 (WP_151122350.1, 233 aa)
- AccB, Biotin carboxyl carrier protein (COG0511): LRM40_RS13890 (WP_151122010.1, 152 aa)
- AccC, Biotin carboxylase (COG0439; EC 6.3.4.14): LRM40_RS13895 (WP_151122011.1, 449 aa)
- AccD, Acetyl-CoA carboxylase beta subunit (COG0777; EC 6.4.1.2): LRM40_RS08070 (WP_151124856.1, 290 aa), LRM40_RS18005 (WP_151122351.1, 294 aa)
- FabD, Malonyl CoA-acyl carrier protein transacylase (COG0331; EC 2.3.1.39): LRM40_RS05420 (WP_151123453.1, 312 aa), LRM40_RS18025 (WP_151122348.1, 307 aa)
- FabH, 3-oxoacyl-[acyl-carrier-protein] synthase III (COG0332; EC 2.3.1.41;EC 2.3.1.180): LRM40_RS05415 (WP_151123518.1, 325 aa), LRM40_RS07835 (WP_151122241.1, 373 aa)
- FabG, 3-oxoacyl-[acyl-carrier-protein] reductase (COG1028; EC 1.1.1.100): LRM40_RS00095 (WP_151126067.1, 248 aa), LRM40_RS03070 (WP_151123858.1, 255 aa), LRM40_RS05425 (WP_151123454.1, 247 aa), LRM40_RS06810 (WP_151124245.1, 246 aa), LRM40_RS06995 (WP_231067774.1, 2763 aa), LRM40_RS07560 (WP_151122291.1, 255 aa), LRM40_RS08530 (WP_151123890.1, 260 aa), LRM40_RS09250 (WP_151122860.1, 246 aa), LRM40_RS10035 (WP_151125653.1, 255 aa), LRM40_RS10745 (WP_151124492.1, 256 aa), LRM40_RS14700 (WP_231067573.1, 462 aa), LRM40_RS15080 (WP_151123942.1, 279 aa), LRM40_RS17885 (WP_151122371.1, 253 aa), LRM40_RS18325 (WP_151124322.1, 255 aa), LRM40_RS18540 (WP_151124362.1, 261 aa), LRM40_RS19460 (WP_151123211.1, 256 aa), LRM40_RS19975 (WP_151123269.1, 248 aa), LRM40_RS20070 (WP_151123284.1, 264 aa), LRM40_RS20240 (WP_151123315.1, 255 aa)
- FabA, 3-hydroxymyristoyl/3-hydroxydecanoyl-[acyl carrier protein] dehydratase (COG0764; EC 4.2.1.59): LRM40_RS10965 (WP_026096745.1, 149 aa)
- FabI, Enoyl-[acyl-carrier-protein] reductase (COG0623; EC 1.3.1.9): LRM40_RS09700 (WP_151123034.1, 265 aa), LRM40_RS16955 (WP_151124777.1, 261 aa)
- FabB, 3-oxoacyl-[acyl-carrier-protein] synthase (COG0304; EC 2.3.1.41): LRM40_RS05435 (WP_022983098.1, 414 aa)
- PaaJ, Acetyl-CoA acetyltransferase (COG0183; EC 2.3.1.9): LRM40_RS02985 (WP_151125132.1, 392 aa), LRM40_RS04415 (WP_151124714.1, 399 aa)
- FadB, 3-hydroxyacyl-CoA dehydrogenase (COG1250; EC 1.1.1.35): LRM40_RS04410 (WP_151124715.1, 793 aa), LRM40_RS17945 (WP_022978981.1, 283 aa)
- CaiD, Enoyl-CoA hydratase/carnithine racemase (COG1024; EC 4.2.1.17;EC 4.2.1.149): LRM40_RS04410 (WP_151124715.1, 793 aa), LRM40_RS04420 (WP_151124713.1, 254 aa), LRM40_RS05230 (WP_151122086.1, 262 aa), LRM40_RS06430 (WP_151125450.1, 260 aa), LRM40_RS09660 (WP_151123020.1, 373 aa), LRM40_RS10045 (WP_151125652.1, 266 aa), LRM40_RS14320 (WP_151124656.1, 267 aa)
- CaiA, Acyl-CoA dehydrogenase (COG1960; EC 1.3.99.-): LRM40_RS03000 (WP_151125129.1, 376 aa), LRM40_RS04400 (WP_151124716.1, 596 aa), LRM40_RS06445 (WP_151125447.1, 390 aa), LRM40_RS07625 (WP_151122281.1, 396 aa), LRM40_RS14960 (WP_151123964.1, 420 aa), LRM40_RS14965 (WP_151123963.1, 415 aa), LRM40_RS16670 (WP_151124562.1, 562 aa), LRM40_RS17940 (WP_151122360.1, 598 aa), LRM40_RS21235 (WP_151122396.1, 413 aa)
- AcpP, Acyl carrier protein (COG0236): LRM40_RS00385 (WP_151122447.1, 138 aa), LRM40_RS05430 (WP_022983099.1, 79 aa), LRM40_RS06935 (WP_170288874.1, 436 aa)
